Organism: Zea mays
Source: MapMan bin assignment (PLAZA 5.0)

Genes assigned to this bin (3):
- LOC100280541 (mitochondrial import inner membrane translocase subunit TIM14)
- LOC100280573 (mitochondrial import inner membrane translocase subunit TIM14)
- LOC100282065 (mitochondrial import inner membrane translocase subunit TIM14)

MapMan bin: Protein translocation > mitochondrion > inner mitochondrion membrane TIM translocation system > component Pam18
Identifier: 23.2.3.2
Parent bin: Protein translocation > mitochondrion > inner mitochondrion membrane TIM translocation system
